CTP biosynthesis via de novo pathway in Photobacterium ganghwense

Class: Pyrimidine metabolism. Proteins placed by automatic annotation (unreviewed entries).

Sub-pathway: UDP from UMP (UMPK route)
Step 1 of 1: UMP kinase (EC 2.7.4.22). Genes: pyrH (ABT57_00220, A0A0J1HJF3)
  UMP + ATP = UDP + ADP [RHEA:24400]

Sub-pathway: CTP from UDP
Step 2 of 2: CTP synthase (glutamine hydrolyzing) (EC 6.3.4.2). Genes: pyrG (ABT57_19075, A0A0J1H3Z9)
  UTP + L-glutamine + ATP + H2O = CTP + L-glutamate + ADP + phosphate + 2 H(+) [RHEA:26426]
  L-glutamine + H2O = L-glutamate + NH4(+) [RHEA:15889]
  UTP + NH4(+) + ATP = CTP + ADP + phosphate + 2 H(+) [RHEA:16597]
